# Fatty acid degradation - Actinoplanes oblitus
KEGG pathway aou00071
Organism: Actinoplanes oblitus (Prokaryotes > Bacteria > Actinomycetota > Actinoplanes)
Projected from a reference pathway through KEGG orthologs, so not all of it need apply to this organism.
Only part of this genome's gene assignments is listed here.
Class: Metabolism > Lipid metabolism

beta-Oxidation (module M00087, complete in this genome):
1) Palmitoyl-CoA => trans-Hexadec-2-enoyl-CoA. Palmitoyl-CoA + FAD <=> trans-Hexadec-2-enoyl-CoA + FADH2 (R01279, EC 1.3.3.6, 1.3.8.7, 1.3.8.8). Catalysed by acyl-CoA oxidase: ACTOB_006154; acyl-CoA dehydrogenase: ACTOB_002147, ACTOB_003511, ACTOB_003512, ACTOB_006352, ACTOB_008001; long-chain-acyl-CoA dehydrogenase: ACTOB_002422, ACTOB_002507.
2) trans-Hexadec-2-enoyl-CoA <=> (S)-3-Hydroxyhexadecanoyl-CoA. (S)-3-Hydroxyhexadecanoyl-CoA <=> trans-Hexadec-2-enoyl-CoA + H2O (R04738, EC 4.2.1.17). Catalysed by enoyl-CoA hydratase: ACTOB_007686; 3-hydroxyacyl-CoA dehydrogenase / enoyl-CoA hydratase / 3-hydroxybutyryl-CoA epimerase: ACTOB_002505.
3) (S)-3-Hydroxyhexadecanoyl-CoA <=> 3-Oxopalmitoyl-CoA. (S)-3-Hydroxyhexadecanoyl-CoA + NAD+ <=> 3-Oxopalmitoyl-CoA + NADH + H+ (R04737, EC 1.1.1.35). Catalysed by 3-hydroxyacyl-CoA dehydrogenase / enoyl-CoA hydratase / 3-hydroxybutyryl-CoA epimerase: ACTOB_002505.
4) 3-Oxopalmitoyl-CoA <=> Tetradecanoyl-CoA + Acetyl-CoA. Tetradecanoyl-CoA + Acetyl-CoA <=> CoA + 3-Oxopalmitoyl-CoA (R03991, EC 2.3.1.16). Catalysed by acetyl-CoA acyltransferase: ACTOB_004136, ACTOB_004182, ACTOB_004583, ACTOB_007377.
5) Tetradecanoyl-CoA => trans-Tetradec-2-enoyl-CoA. Tetradecanoyl-CoA + FAD <=> trans-Tetradec-2-enoyl-CoA + FADH2 (R03990, EC 1.3.3.6, 1.3.8.7, 1.3.8.8). Catalysed by acyl-CoA oxidase: ACTOB_006154; acyl-CoA dehydrogenase: ACTOB_002147, ACTOB_003511, ACTOB_003512, ACTOB_006352, ACTOB_008001; long-chain-acyl-CoA dehydrogenase: ACTOB_002422, ACTOB_002507.
6) trans-Tetradec-2-enoyl-CoA <=> (S)-3-Hydroxytetradecanoyl-CoA. (S)-3-Hydroxytetradecanoyl-CoA <=> trans-Tetradec-2-enoyl-CoA + H2O (R04740, EC 4.2.1.17). Catalysed by enoyl-CoA hydratase: ACTOB_007686; 3-hydroxyacyl-CoA dehydrogenase / enoyl-CoA hydratase / 3-hydroxybutyryl-CoA epimerase: ACTOB_002505.
7) (S)-3-Hydroxytetradecanoyl-CoA <=> 3-Oxotetradecanoyl-CoA. (S)-3-Hydroxytetradecanoyl-CoA + NAD+ <=> 3-Oxotetradecanoyl-CoA + NADH (R04739, EC 1.1.1.35). Catalysed by 3-hydroxyacyl-CoA dehydrogenase / enoyl-CoA hydratase / 3-hydroxybutyryl-CoA epimerase: ACTOB_002505.
8) 3-Oxotetradecanoyl-CoA <=> Lauroyl-CoA + Acetyl-CoA. Lauroyl-CoA + Acetyl-CoA <=> CoA + 3-Oxotetradecanoyl-CoA (R03858, EC 2.3.1.16). Catalysed by acetyl-CoA acyltransferase: ACTOB_004136, ACTOB_004182, ACTOB_004583, ACTOB_007377.
9) Lauroyl-CoA => 2-trans-Dodecenoyl-CoA. Lauroyl-CoA + FAD <=> 2-trans-Dodecenoyl-CoA + FADH2 (R03857, EC 1.3.3.6, 1.3.8.7, 1.3.8.8). Catalysed by acyl-CoA oxidase: ACTOB_006154; acyl-CoA dehydrogenase: ACTOB_002147, ACTOB_003511, ACTOB_003512, ACTOB_006352, ACTOB_008001; long-chain-acyl-CoA dehydrogenase: ACTOB_002422, ACTOB_002507.
10) 2-trans-Dodecenoyl-CoA <=> (S)-3-Hydroxydodecanoyl-CoA. (S)-3-Hydroxydodecanoyl-CoA <=> 2-trans-Dodecenoyl-CoA + H2O (R04170, EC 4.2.1.17). Catalysed by enoyl-CoA hydratase: ACTOB_007686; 3-hydroxyacyl-CoA dehydrogenase / enoyl-CoA hydratase / 3-hydroxybutyryl-CoA epimerase: ACTOB_002505.
11) (S)-3-Hydroxydodecanoyl-CoA <=> 3-Oxododecanoyl-CoA. (S)-3-Hydroxydodecanoyl-CoA + NAD+ <=> 3-Oxododecanoyl-CoA + NADH + H+ (R04741, EC 1.1.1.35). Catalysed by 3-hydroxyacyl-CoA dehydrogenase / enoyl-CoA hydratase / 3-hydroxybutyryl-CoA epimerase: ACTOB_002505.
12) 3-Oxododecanoyl-CoA <=> Decanoyl-CoA + Acetyl-CoA. Decanoyl-CoA + Acetyl-CoA <=> CoA + 3-Oxododecanoyl-CoA (R04742, EC 2.3.1.16). Catalysed by acetyl-CoA acyltransferase: ACTOB_004136, ACTOB_004182, ACTOB_004583, ACTOB_007377.
13) Decanoyl-CoA => trans-Dec-2-enoyl-CoA. Decanoyl-CoA + FAD <=> trans-Dec-2-enoyl-CoA + FADH2 (R04754, EC 1.3.3.6, 1.3.8.7, 1.3.8.8). Catalysed by acyl-CoA oxidase: ACTOB_006154; acyl-CoA dehydrogenase: ACTOB_002147, ACTOB_003511, ACTOB_003512, ACTOB_006352, ACTOB_008001; long-chain-acyl-CoA dehydrogenase: ACTOB_002422, ACTOB_002507.
14) trans-Dec-2-enoyl-CoA <=> (S)-Hydroxydecanoyl-CoA. (S)-Hydroxydecanoyl-CoA <=> trans-Dec-2-enoyl-CoA + H2O (R04744, EC 4.2.1.17). Catalysed by enoyl-CoA hydratase: ACTOB_007686; 3-hydroxyacyl-CoA dehydrogenase / enoyl-CoA hydratase / 3-hydroxybutyryl-CoA epimerase: ACTOB_002505.
15) (S)-Hydroxydecanoyl-CoA <=> 3-Oxodecanoyl-CoA. Reaction R04743.
16) 3-Oxodecanoyl-CoA <=> Octanoyl-CoA + Acetyl-CoA. Octanoyl-CoA + Acetyl-CoA <=> CoA + 3-Oxodecanoyl-CoA (R03778, EC 2.3.1.16). Catalysed by acetyl-CoA acyltransferase: ACTOB_004136, ACTOB_004182, ACTOB_004583, ACTOB_007377.
17) Octanoyl-CoA => trans-Oct-2-enoyl-CoA. Octanoyl-CoA + FAD <=> trans-Oct-2-enoyl-CoA + FADH2 (R03777, EC 1.3.3.6, 1.3.8.7, 1.3.8.8). Catalysed by acyl-CoA oxidase: ACTOB_006154; acyl-CoA dehydrogenase: ACTOB_002147, ACTOB_003511, ACTOB_003512, ACTOB_006352, ACTOB_008001; long-chain-acyl-CoA dehydrogenase: ACTOB_002422, ACTOB_002507.
18) trans-Oct-2-enoyl-CoA <=> (S)-3-Hydroxyoctanoyl-CoA. (S)-3-Hydroxyoctanoyl-CoA <=> trans-Oct-2-enoyl-CoA + H2O (R04746, EC 4.2.1.17). Catalysed by enoyl-CoA hydratase: ACTOB_007686; 3-hydroxyacyl-CoA dehydrogenase / enoyl-CoA hydratase / 3-hydroxybutyryl-CoA epimerase: ACTOB_002505.
19) (S)-3-Hydroxyoctanoyl-CoA <=> 3-Oxooctanoyl-CoA. (S)-3-Hydroxyoctanoyl-CoA + NAD+ <=> 3-Oxooctanoyl-CoA + NADH + H+ (R04745, EC 1.1.1.35). Catalysed by 3-hydroxyacyl-CoA dehydrogenase / enoyl-CoA hydratase / 3-hydroxybutyryl-CoA epimerase: ACTOB_002505.
20) 3-Oxooctanoyl-CoA <=> Hexanoyl-CoA + Acetyl-CoA. Hexanoyl-CoA + Acetyl-CoA <=> CoA + 3-Oxooctanoyl-CoA (R04747, EC 2.3.1.16). Catalysed by acetyl-CoA acyltransferase: ACTOB_004136, ACTOB_004182, ACTOB_004583, ACTOB_007377.
21) Hexanoyl-CoA => trans-Hex-2-enoyl-CoA. Hexanoyl-CoA + FAD <=> trans-Hex-2-enoyl-CoA + FADH2 (R04751, EC 1.3.3.6, 1.3.8.7, 1.3.8.8). Catalysed by acyl-CoA oxidase: ACTOB_006154; acyl-CoA dehydrogenase: ACTOB_002147, ACTOB_003511, ACTOB_003512, ACTOB_006352, ACTOB_008001; long-chain-acyl-CoA dehydrogenase: ACTOB_002422, ACTOB_002507.
22) trans-Hex-2-enoyl-CoA <=> (S)-Hydroxyhexanoyl-CoA. (S)-Hydroxyhexanoyl-CoA <=> trans-Hex-2-enoyl-CoA + H2O (R04749, EC 4.2.1.17). Catalysed by enoyl-CoA hydratase: ACTOB_007686; 3-hydroxyacyl-CoA dehydrogenase / enoyl-CoA hydratase / 3-hydroxybutyryl-CoA epimerase: ACTOB_002505.
23) (S)-Hydroxyhexanoyl-CoA <=> 3-Oxohexanoyl-CoA. (S)-Hydroxyhexanoyl-CoA + NAD+ <=> 3-Oxohexanoyl-CoA + NADH + H+ (R04748, EC 1.1.1.35). Catalysed by 3-hydroxyacyl-CoA dehydrogenase / enoyl-CoA hydratase / 3-hydroxybutyryl-CoA epimerase: ACTOB_002505.
24) 3-Oxohexanoyl-CoA <=> Butanoyl-CoA + Acetyl-CoA. Acetyl-CoA + Butanoyl-CoA <=> CoA + 3-Oxohexanoyl-CoA (R01177, EC 2.3.1.16, 2.3.1.9). Catalysed by acetyl-CoA C-acetyltransferase: ACTOB_000784, ACTOB_002506, ACTOB_003569, ACTOB_004145, ACTOB_006069, ACTOB_006350, ACTOB_007704; acetyl-CoA acyltransferase: ACTOB_004136, ACTOB_004182, ACTOB_004583, ACTOB_007377.
25) Butanoyl-CoA => Crotonoyl-CoA. Butanoyl-CoA + FAD <=> FADH2 + Crotonoyl-CoA (R01175, EC 1.3.3.6, 1.3.8.7). Catalysed by acyl-CoA oxidase: ACTOB_006154; acyl-CoA dehydrogenase: ACTOB_002147, ACTOB_003511, ACTOB_003512, ACTOB_006352, ACTOB_008001.
26) Crotonoyl-CoA <=> (S)-3-Hydroxybutanoyl-CoA. (S)-3-Hydroxybutanoyl-CoA <=> Crotonoyl-CoA + H2O (R03026, EC 4.2.1.17). Catalysed by enoyl-CoA hydratase: ACTOB_007686; 3-hydroxyacyl-CoA dehydrogenase / enoyl-CoA hydratase / 3-hydroxybutyryl-CoA epimerase: ACTOB_002505.
27) (S)-3-Hydroxybutanoyl-CoA <=> Acetoacetyl-CoA. (S)-3-Hydroxybutanoyl-CoA + NAD+ <=> Acetoacetyl-CoA + NADH + H+ (R01975, EC 1.1.1.35). Catalysed by 3-hydroxyacyl-CoA dehydrogenase / enoyl-CoA hydratase / 3-hydroxybutyryl-CoA epimerase: ACTOB_002505.
28) Acetoacetyl-CoA <=> Acetyl-CoA. 2 Acetyl-CoA <=> CoA + Acetoacetyl-CoA (R00238, EC 2.3.1.16, 2.3.1.9). Catalysed by acetyl-CoA C-acetyltransferase: ACTOB_000784, ACTOB_002506, ACTOB_003569, ACTOB_004145, ACTOB_006069, ACTOB_006350, ACTOB_007704; acetyl-CoA acyltransferase: ACTOB_004136, ACTOB_004182, ACTOB_004583, ACTOB_007377.

Further reactions:
Hexadecanoic acid <=> Palmitoyl-CoA. ATP + Hexadecanoic acid + CoA <=> AMP + Palmitoyl-CoA + Diphosphate (R01280, EC 6.2.1.3). Catalysed by long-chain-fatty-acid---CoA ligase: ACTOB_001749, ACTOB_004148, ACTOB_005738, ACTOB_005753, ACTOB_008010, ACTOB_008203.
(S)-3-Hydroxybutanoyl-CoA <=> (R)-3-Hydroxybutanoyl-CoA (R03276, EC 5.1.2.3). Catalysed by 3-hydroxyacyl-CoA dehydrogenase / enoyl-CoA hydratase / 3-hydroxybutyryl-CoA epimerase: ACTOB_002505.
Glutaryl-CoA => Crotonoyl-CoA. Glutaryl-CoA + FAD <=> FADH2 + Crotonoyl-CoA + CO2 (R02487, EC 1.3.8.6). Catalysed by glutaryl-CoA dehydrogenase: ACTOB_007252.
Primary alcohol <=> Aldehyde. Primary alcohol + NAD+ <=> Aldehyde + NADH + H+ (R00623, EC 1.1.1.1). Catalysed by S-(hydroxymethyl)glutathione dehydrogenase / alcohol dehydrogenase: ACTOB_004204, ACTOB_008007; acetaldehyde dehydrogenase / alcohol dehydrogenase: adhE (ACTOB_004816); alcohol dehydrogenase, propanol-preferring: ACTOB_003811, ACTOB_004169.
Aldehyde <=> Fatty acid. Aldehyde + NAD+ + H2O <=> Fatty acid + NADH + H+ (R00631, EC 1.2.1.3). Catalysed by aldehyde dehydrogenase (NAD+): ACTOB_004188, ACTOB_008008, ACTOB_008091.
Fatty acid => omega-Hydroxy fatty acid. Fatty acid + Oxygen + 2 Reduced rubredoxin + 2 H+ <=> omega-Hydroxy fatty acid + 2 Oxidized rubredoxin + H2O (R01347, EC 1.14.15.3). Catalysed by alkane 1-monooxygenase: ACTOB_003442.
Reduced rubredoxin + Alkane => Primary alcohol + Oxidized rubredoxin. Alkane + 2 Reduced rubredoxin + Oxygen + 2 H+ <=> 2 Oxidized rubredoxin + Primary alcohol + H2O (R02281, EC 1.14.15.3). Catalysed by alkane 1-monooxygenase: ACTOB_003442.

Modules complete in this genome:
beta-Oxidation, acyl-CoA synthesis (M00086)
beta-Oxidation (M00087)
